RNA biosynthesis > DNA-dependent RNA polymerase (Pol) complexes > Pol I-V shared regulatory components > subunit 3
Allium sativum, MapMan bin assignment (PLAZA 5.0)

Identifier: 15.1.6.1
Parent bin: RNA biosynthesis > DNA-dependent RNA polymerase (Pol) complexes > Pol I-V shared regulatory components

Genes assigned to this bin (1):
- Asa2G07057
